Organism: Brassica napus
Source: MapMan bin assignment (PLAZA 5.0)

Genes assigned to this bin (4):
C02p24210, A02p14780, C09p08700, A09p07790

MapMan bin: Coenzyme metabolism > biotin biosynthesis > biotin:protein ligase
Identifier: 7.6.4
Parent bin: Coenzyme metabolism > biotin biosynthesis
